Protein translocation > chloroplast > thylakoid membrane SRP insertion system
Magnolia biondii, MapMan bin assignment (PLAZA 5.0)

Identifier: 23.1.7
Parent bin: Protein translocation > chloroplast
Child terms with annotated genes: Protein translocation > chloroplast > thylakoid membrane SRP insertion system > TIC-to-SRP handover factor (LTD) (1); Protein translocation > chloroplast > thylakoid membrane SRP insertion system > stromal sorting factor (STIC2) (2); Protein translocation > chloroplast > thylakoid membrane SRP insertion system > SRP43-SRP54 transit complex (2); Protein translocation > chloroplast > thylakoid membrane SRP insertion system > SRP receptor protein (cpFtsY) (1); Protein translocation > chloroplast > thylakoid membrane SRP insertion system > membrane insertase (ALB3/ALB4) (1)

Protein translocation > chloroplast > thylakoid membrane SRP insertion system > TIC-to-SRP handover factor (LTD) (1):
MBI02_g28338_MAGBIO

Protein translocation > chloroplast > thylakoid membrane SRP insertion system > stromal sorting factor (STIC2) (2):
MBI14_g09102_MAGBIO, MBI15_g18237_MAGBIO

Protein translocation > chloroplast > thylakoid membrane SRP insertion system > SRP43-SRP54 transit complex (2):
MBI05_g32371_MAGBIO, MBI11_g26443_MAGBIO

Protein translocation > chloroplast > thylakoid membrane SRP insertion system > SRP receptor protein (cpFtsY) (1):
MBI04_g04729_MAGBIO

Protein translocation > chloroplast > thylakoid membrane SRP insertion system > membrane insertase (ALB3/ALB4) (1):
- MBI14_g11692_MAGBIO
